L-valine biosynthesis in Ustilago trichophora

Class: Amino-acid biosynthesis. Proteins placed by automatic annotation (unreviewed entries).

Sub-pathway: L-valine from pyruvate
Step 1 of 4: acetolactate synthase (EC 2.2.1.6). Genes: UTRI_04018_B (A0A5C3EAQ9), UTRI_04018 (A0A5C3EB77)
  2 pyruvate + H(+) = (2S)-2-acetolactate + CO2 [RHEA:25249]
Step 3 of 4: dihydroxy-acid dehydratase (EC 4.2.1.9). Genes: UTRI_03776_B (A0A5C3E2G7), UTRI_03776 (A0A5C3E4F1)
  (2R)-2,3-dihydroxy-3-methylbutanoate = 3-methyl-2-oxobutanoate + H2O [RHEA:24809]
  (2R,3R)-2,3-dihydroxy-3-methylpentanoate = (S)-3-methyl-2-oxopentanoate + H2O [RHEA:27694]

Not placed at a step:
Other members. Genes: UTRI_03507_B (A0A5C3E347), UTRI_03507 (A0A5C3E494), UTRI_05720 (A0A5C3EKQ6), UTRI_05720_B (A0A5C3ES11)
